One subsystem of phaeogem Pylaiella littoralis, a genome-scale metabolic model of Pylaiella littoralis: 8 reactions and 56 genes.

1. CDPREDUCT-RXN
   CDP + a reduced thioredoxin => dCDP + an oxidized thioredoxin + H2O  (cytosol)
   Genes: (P_littoralis_Contig292_59_1) or (P_littoralis_Contig216_59_2) or (P_littoralis_Contig264_23_1) or (P_littoralis_Contig461_52_2) or (P_littoralis_Contig154_111_1 and P_littoralis_Contig15_34_1) or (P_littoralis_Contig80_10_2) or (P_littoralis_Contig164_28_3) or (P_littoralis_Contig93_83_1) or (P_littoralis_Contig15_34_1) or (P_littoralis_Contig15_15_1) or (P_littoralis_Contig35_28_2) or (P_littoralis_Contig658_11_1) or (P_littoralis_Contig321_30_1) or (P_littoralis_Contig216_59_2 and P_littoralis_Contig154_111_1 and P_littoralis_Contig15_34_1) or (P_littoralis_Contig35_28_2 and P_littoralis_Contig292_59_1)

2. nucleoside diphosphate kinase
   ATP + dCDP => ADP + dCTP  (cytosol)
   Genes: (P_littoralis_Contig637_23_3) or (P_littoralis_Contig35_28_2) or (P_littoralis_Contig187_42_2) or (P_littoralis_Contig93_83_1) or (P_littoralis_Contig491_68_1) or (P_littoralis_Contig194_61_1) or (P_littoralis_Contig134_56_2) or (P_littoralis_Contig34_36_1) or (P_littoralis_Contig292_59_1) or (P_littoralis_Contig22_224_2) or (P_littoralis_Contig58_142_2) or (P_littoralis_Contig700_7_1) or (P_littoralis_Contig460_24_1) or (P_littoralis_Contig153_28_1) or (P_littoralis_Contig658_11_1) or (P_littoralis_Contig58_143_1) or (P_littoralis_Contig773_12_1) or (P_littoralis_Contig164_28_3) or (P_littoralis_Contig58_142_2 and P_littoralis_Contig58_143_1) or (P_littoralis_Contig200_34_1) or (P_littoralis_Contig194_57_1) or (P_littoralis_Contig166_88_1) or (P_littoralis_Contig321_30_1) or (P_littoralis_Contig35_28_2 and P_littoralis_Contig292_59_1)

3. UDPREDUCT-RXN
   UDP + a reduced thioredoxin => dUDP + an oxidized thioredoxin + H2O  (cytosol)
   Genes: (P_littoralis_Contig164_28_3) or (P_littoralis_Contig35_28_2) or (P_littoralis_Contig216_59_2) or (P_littoralis_Contig461_52_2) or (P_littoralis_Contig292_59_1) or (P_littoralis_Contig264_23_1) or (P_littoralis_Contig93_83_1) or (P_littoralis_Contig15_34_1) or (P_littoralis_Contig15_15_1) or (P_littoralis_Contig154_111_1 and P_littoralis_Contig15_34_1) or (P_littoralis_Contig80_10_2) or (P_littoralis_Contig216_59_2 and P_littoralis_Contig154_111_1 and P_littoralis_Contig15_34_1) or (P_littoralis_Contig35_28_2 and P_littoralis_Contig292_59_1) or (P_littoralis_Contig658_11_1) or (P_littoralis_Contig321_30_1)

4. nucleoside diphosphate kinase
   ATP + dUDP => ADP + dUTP  (cytosol)
   Genes: (P_littoralis_Contig637_23_3) or (P_littoralis_Contig58_142_2) or (P_littoralis_Contig194_61_1) or (P_littoralis_Contig700_7_1) or (P_littoralis_Contig460_24_1) or (P_littoralis_Contig22_224_2) or (P_littoralis_Contig491_68_1) or (P_littoralis_Contig292_59_1) or (P_littoralis_Contig153_28_1) or (P_littoralis_Contig35_28_2) or (P_littoralis_Contig658_11_1) or (P_littoralis_Contig134_56_2) or (P_littoralis_Contig187_42_2) or (P_littoralis_Contig93_83_1) or (P_littoralis_Contig34_36_1) or (P_littoralis_Contig35_28_2 and P_littoralis_Contig292_59_1) or (P_littoralis_Contig58_143_1) or (P_littoralis_Contig773_12_1) or (P_littoralis_Contig164_28_3) or (P_littoralis_Contig200_34_1) or (P_littoralis_Contig194_57_1) or (P_littoralis_Contig166_88_1) or (P_littoralis_Contig58_142_2 and P_littoralis_Contig58_143_1) or (P_littoralis_Contig321_30_1)

5. dUTP nucleotidohydrolase
   dUTP + H2O => H+ + dUMP + diphosphate  (cytosol)
   Genes: (P_littoralis_Contig162_23_1) or (P_littoralis_Contig221_40_4) or (P_littoralis_Contig99_132_1) or (P_littoralis_Contig354_59_7) or (P_littoralis_Contig218_83_1) or (P_littoralis_Contig32_91_1) or (P_littoralis_Contig756_12_1) or (P_littoralis_Contig117_3_1) or (P_littoralis_Contig552_16_4) or (P_littoralis_Contig32_95_1) or (P_littoralis_Contig131_44_2) or (P_littoralis_Contig88_67_2) or (P_littoralis_Contig82_64_1) or (P_littoralis_Contig159_84_1) or (P_littoralis_Contig94_120_2) or (P_littoralis_Contig47_26_1) or (P_littoralis_Contig15_204_1) or (P_littoralis_Contig279_47_1) or (P_littoralis_Contig203_69_17) or (P_littoralis_Contig365_12_2) or (P_littoralis_Contig41_179_2) or (P_littoralis_Contig47_26_1 and P_littoralis_Contig756_12_1)

6. 5,10-Methylenetetrahydrofolate:dUMP C-methyltransferase
   a 5,10-methylenetetrahydrofolate + dUMP => dTMP + a 7,8-dihydrofolate  (cytosol)
   Genes: (P_littoralis_Contig4_220_5) or (P_littoralis_Contig1027_3_2) or (P_littoralis_Contig142_80_1) or (P_littoralis_Contig771_18_2)

7. ATP:dTMP phosphotransferase
   ATP + dTMP => ADP + dTDP  (cytosol)
   Genes: (P_littoralis_Contig493_47_1) or (P_littoralis_Contig338_13_9)

8. nucleoside diphosphate kinase
   ATP + dTDP => dTTP + ADP  (cytosol)
   Genes: (P_littoralis_Contig700_7_1) or (P_littoralis_Contig35_28_2) or (P_littoralis_Contig292_59_1) or (P_littoralis_Contig22_224_2) or (P_littoralis_Contig187_42_2) or (P_littoralis_Contig134_56_2) or (P_littoralis_Contig460_24_1) or (P_littoralis_Contig491_68_1) or (P_littoralis_Contig153_28_1) or (P_littoralis_Contig194_61_1) or (P_littoralis_Contig34_36_1) or (P_littoralis_Contig658_11_1) or (P_littoralis_Contig164_28_3) or (P_littoralis_Contig58_142_2) or (P_littoralis_Contig637_23_3) or (P_littoralis_Contig93_83_1) or (P_littoralis_Contig35_28_2 and P_littoralis_Contig292_59_1) or (P_littoralis_Contig58_143_1) or (P_littoralis_Contig773_12_1) or (P_littoralis_Contig200_34_1) or (P_littoralis_Contig194_57_1) or (P_littoralis_Contig166_88_1) or (P_littoralis_Contig58_142_2 and P_littoralis_Contig58_143_1) or (P_littoralis_Contig321_30_1)

Genes: P_littoralis_Contig292_59_1, P_littoralis_Contig216_59_2, P_littoralis_Contig264_23_1, P_littoralis_Contig461_52_2, P_littoralis_Contig154_111_1, P_littoralis_Contig15_34_1, P_littoralis_Contig80_10_2, P_littoralis_Contig164_28_3, P_littoralis_Contig93_83_1, P_littoralis_Contig15_15_1, P_littoralis_Contig35_28_2, P_littoralis_Contig658_11_1, P_littoralis_Contig321_30_1, P_littoralis_Contig637_23_3, P_littoralis_Contig187_42_2, P_littoralis_Contig491_68_1, P_littoralis_Contig194_61_1, P_littoralis_Contig134_56_2, P_littoralis_Contig34_36_1, P_littoralis_Contig22_224_2, P_littoralis_Contig58_142_2, P_littoralis_Contig700_7_1, P_littoralis_Contig460_24_1, P_littoralis_Contig153_28_1, P_littoralis_Contig58_143_1, P_littoralis_Contig773_12_1, P_littoralis_Contig200_34_1, P_littoralis_Contig194_57_1, P_littoralis_Contig166_88_1, P_littoralis_Contig493_47_1, P_littoralis_Contig338_13_9, P_littoralis_Contig162_23_1, P_littoralis_Contig221_40_4, P_littoralis_Contig99_132_1, P_littoralis_Contig354_59_7, P_littoralis_Contig218_83_1, P_littoralis_Contig32_91_1, P_littoralis_Contig756_12_1, P_littoralis_Contig117_3_1, P_littoralis_Contig552_16_4, P_littoralis_Contig32_95_1, P_littoralis_Contig131_44_2, P_littoralis_Contig88_67_2, P_littoralis_Contig82_64_1, P_littoralis_Contig159_84_1, P_littoralis_Contig94_120_2, P_littoralis_Contig47_26_1, P_littoralis_Contig15_204_1, P_littoralis_Contig279_47_1, P_littoralis_Contig203_69_17, P_littoralis_Contig365_12_2, P_littoralis_Contig41_179_2, P_littoralis_Contig4_220_5, P_littoralis_Contig1027_3_2, P_littoralis_Contig142_80_1, P_littoralis_Contig771_18_2

Subsystem: pyrimidine deoxyribonucleotides de novo biosynthesis I